Organism: Calamus simplicifolius
Source: MapMan bin assignment (PLAZA 5.0)

Genes assigned to this bin (2):
- CALSI_Maker00008758
- CALSI_Maker00030410

MapMan bin: Phytohormone action > auxin > conjugation and degradation > SAM dependent carboxyl methyltransferase (IAMT1)
Identifier: 11.2.3.3
Parent bin: Phytohormone action > auxin > conjugation and degradation
